A KEGG organism pathway
Organism: Fusarium pseudograminearum (Eukaryotes > Fungi > Ascomycetes > Sordariomycetes)
Derived from the reference map by orthology, which does not show that the pathway is active here.

[Genes]
- FPSE_08508: hypothetical protein [K03469; EC 3.1.26.4]
- FPSE_02614: hypothetical protein [K07466]
- FPSE_10718: hypothetical protein [K04802]
- FPSE_10739: hypothetical protein [K10742; EC 5.6.2.3, 3.1.-.-]
- FPSE_08836: hypothetical protein [K04799; EC 3.1.-.-]
- FPSE_03554: hypothetical protein [K10747; EC 6.5.1.1, 6.5.1.6, 6.5.1.7]
- FPSE_03586: hypothetical protein [K02320; EC 2.7.7.7]
- FPSE_02770: hypothetical protein [K02321]
- FPSE_11147: hypothetical protein [K02685]
- FPSE_03209: hypothetical protein [K02327; EC 2.7.7.7]
- FPSE_03221: hypothetical protein [K02328]
- FPSE_08730: hypothetical protein [K03504]
- FPSE_02940: hypothetical protein [K03505]
- FPSE_04219: hypothetical protein [K02324; EC 2.7.7.7]
- FPSE_01419: hypothetical protein [K02325; EC 2.7.7.7]
- FPSE_01831: hypothetical protein [K02326; EC 2.7.7.7]
- FPSE_11904: hypothetical protein [K02540; EC 5.6.2.3]
- FPSE_09138: hypothetical protein [K02541; EC 5.6.2.3]
- FPSE_04409: hypothetical protein [K02212; EC 5.6.2.3]
- FPSE_11890: hypothetical protein [K02209; EC 5.6.2.3]
- FPSE_01935: hypothetical protein [K02542; EC 5.6.2.3]
- FPSE_02676: hypothetical protein [K02210; EC 5.6.2.3]
- FPSE_04332: hypothetical protein [K10739]
- FPSE_07684: hypothetical protein [K10754]
- FPSE_01803: hypothetical protein [K10755]
- FPSE_03181: hypothetical protein [K10755]
- FPSE_02945: hypothetical protein [K10756]
- FPSE_07682: hypothetical protein [K10756]
- FPSE_11606: hypothetical protein [K10743; EC 3.1.26.4]
- FPSE_08735: hypothetical protein [K10745]

Name of this pathway: DNA replication - Fusarium pseudograminearum
KEGG pathway fpu03030
Class: Genetic Information Processing > Replication and repair
